# Steroid degradation - Psychrobacter cibarius
KEGG pathway pcia00984
Organism: Psychrobacter cibarius (Prokaryotes > Bacteria > other Gammaproteobacteria > Psychrobacter)
Projected from a reference pathway through KEGG orthologs, so not all of it need apply to this organism.
Class: Metabolism > Xenobiotics biodegradation and metabolism

Reactions
* Cholesterol => Cholest-4-en-3-one. Cholesterol + Oxygen <=> Cholest-4-en-3-one + Hydrogen peroxide (R01459, EC 1.1.3.6). Catalysed by cholesterol oxidase: Q6344_01210.
* 3-[(3aS,4S,5R,7aS)-5-Hydroxy-7a-methyl-1-oxooctahydro-1H-inden-4-yl]-3-oxopropanoyl-CoA => Acetyl-CoA + (3aS,4S,5R,7aS)-5-Hydroxy-7a-methyl-1-oxooctahydro-1H-indene-4-carboxyl-CoA. 3-[(3aS,4S,5R,7aS)-5-Hydroxy-7a-methyl-1-oxooctahydro-1H-inden-4-yl]-3-oxopropanoyl-CoA + CoA <=> (3aS,4S,5R,7aS)-5-Hydroxy-7a-methyl-1-oxooctahydro-1H-indene-4-carboxyl-CoA + Acetyl-CoA (R13479, EC 2.3.1.16). Catalysed by acetyl-CoA acyltransferase: fadA (Q6344_13040).
* 9-Carboxy-6-methyl-3,7-dioxononanoyl-CoA => Acetyl-CoA + 7-Carboxy-4-methyl-5-oxoheptanoyl-CoA. 9-Carboxy-6-methyl-3,7-dioxononanoyl-CoA + CoA <=> 7-Carboxy-4-methyl-5-oxoheptanoyl-CoA + Acetyl-CoA (R13483, EC 2.3.1.16). Catalysed by acetyl-CoA acyltransferase: fadA.
* 3,24-Dioxocholest-4-en-26-oyl-CoA => Propanoyl-CoA + 3-Oxochol-4-en-24-oyl-CoA. 3,24-Dioxocholest-4-en-26-oyl-CoA + CoA <=> 3-Oxochol-4-en-24-oyl-CoA + Propanoyl-CoA (R13467, EC 2.3.1.16). Catalysed by acetyl-CoA acyltransferase: fadA.
* 3,22-Dioxochol-4-en-24-oyl-CoA => Acetyl-CoA + 3-Oxopregnene-20-carboxyl-CoA. 3,22-Dioxochol-4-en-24-oyl-CoA + CoA <=> 3-Oxopregnene-20-carboxyl-CoA + Acetyl-CoA (R13471, EC 2.3.1.16). Catalysed by acetyl-CoA acyltransferase: fadA.
